# Protein homeostasis > ubiquitin-proteasome system > ubiquitin-fold protein conjugation > ubiquitin conjugation (ubiquitylation) > ubiquitin-ligase E3 activities > U-Box E3 ligase activities

Organism: Zoysia japonica ssp. nagirizaki
Source: MapMan bin assignment (PLAZA 5.0)

Protein homeostasis > ubiquitin-proteasome system > ubiquitin-fold protein conjugation > ubiquitin conjugation (ubiquitylation) > ubiquitin-ligase E3 activities > U-Box E3 ligase activities > group-II ligase (24):
Zjn_sc00047.1.g02090.1.am.mk, Zjn_sc00007.1.g06150.1.am.mkhc, Zjn_sc00093.1.g00050.1.sm.mk, Zjn_sc00009.1.g08070.1.sm.mk, Zjn_sc00048.1.g00990.1.am.mkhc, Zjn_sc00174.1.g00010.1.sm.mk, Zjn_sc00093.1.g01230.1.sm.mkhc, Zjn_sc00007.1.g07460.1.sm.mkhc, Zjn_sc00034.1.g04120.1.am.mkhc, Zjn_sc00150.1.g00360.1.sm.mkhc, Zjn_sc00018.1.g06300.1.sm.mk, Zjn_sc00007.1.g00090.1.cf.mkhc, Zjn_sc00071.1.g00460.1.am.mkhc, Zjn_sc00131.1.g00970.1.sm.mkhc, Zjn_sc00022.1.g02290.1.sm.mkhc, Zjn_sc00009.1.g04350.1.sm.mkhc, Zjn_sc00165.1.g00170.1.sm.mkhc, Zjn_sc00038.1.g02650.1.sm.mkhc, Zjn_sc00184.1.g00310.1.sm.mkhc, Zjn_sc00020.1.g03330.1.sm.mkhc, Zjn_sc00010.1.g03830.1.sm.mkhc, Zjn_sc00040.1.g03750.1.am.mk, Zjn_sc00009.1.g03620.1.am.mkhc, Zjn_sc00006.1.g06160.1.sm.mk

Protein homeostasis > ubiquitin-proteasome system > ubiquitin-fold protein conjugation > ubiquitin conjugation (ubiquitylation) > ubiquitin-ligase E3 activities > U-Box E3 ligase activities > group-III ligase (14):
Zjn_sc00002.1.g08810.1.am.mk Zjn_sc00022.1.g01940.1.sm.mk Zjn_sc00020.1.g01520.1.am.mk Zjn_sc00003.1.g06760.1.am.mk Zjn_sc00002.1.g09550.1.am.mk Zjn_sc00003.1.g07570.1.am.mk Zjn_sc00006.1.g03610.1.am.mk Zjn_sc00034.1.g05980.1.am.mk Zjn_sc00004.1.g14050.1.sm.mk Zjn_sc00007.1.g05420.1.am.mk Zjn_sc00007.1.g08400.1.am.mk Zjn_sc00004.1.g08630.1.am.mk Zjn_sc00023.1.g01610.1.sm.mk Zjn_sc00022.1.g04900.1.sm.mk

Protein homeostasis > ubiquitin-proteasome system > ubiquitin-fold protein conjugation > ubiquitin conjugation (ubiquitylation) > ubiquitin-ligase E3 activities > U-Box E3 ligase activities > bifunctional co-chaperone and E3 ubiquitin ligase (CHIP) (1):
Zjn_sc00150.1.g00150.1.sm.mkhc

Identifier: 19.2.2.1.4.2
Parent bin: Protein homeostasis > ubiquitin-proteasome system > ubiquitin-fold protein conjugation > ubiquitin conjugation (ubiquitylation) > ubiquitin-ligase E3 activities
Child terms with annotated genes: Protein homeostasis > ubiquitin-proteasome system > ubiquitin-fold protein conjugation > ubiquitin conjugation (ubiquitylation) > ubiquitin-ligase E3 activities > U-Box E3 ligase activities > group-II ligase (24); Protein homeostasis > ubiquitin-proteasome system > ubiquitin-fold protein conjugation > ubiquitin conjugation (ubiquitylation) > ubiquitin-ligase E3 activities > U-Box E3 ligase activities > group-III ligase (14); Protein homeostasis > ubiquitin-proteasome system > ubiquitin-fold protein conjugation > ubiquitin conjugation (ubiquitylation) > ubiquitin-ligase E3 activities > U-Box E3 ligase activities > bifunctional co-chaperone and E3 ubiquitin ligase (CHIP) (1)
